Chromatin organisation > post-translational histone modification > histone lysine methylation > JmjC group histone demethylase activities > histone demethylase (JMJD6)
Oryza alta, MapMan bin assignment (PLAZA 5.0)

Identifier: 12.3.3.8.3
Parent bin: Chromatin organisation > post-translational histone modification > histone lysine methylation > JmjC group histone demethylase activities

Genes assigned to this bin (4):
GWHGAZTO064509 GWHGAZTO012468 GWHGAZTO024385 GWHGAZTO074500
